Organism: Halorubrum californiense DSM 19288. Proteins placed by automatic annotation (unreviewed entries).

Sub-pathway: CTP from cytidine
Step 1 of 3: uridine/cytidine kinase (EC 2.7.1.48). Genes: udk (C463_11237, M0E2Z3)
  cytidine + ATP = CMP + ADP + H(+) [RHEA:24674]
  uridine + ATP = UMP + ADP + H(+) [RHEA:16825]

Pathway: CTP biosynthesis via salvage pathway (pyrimidine metabolism) in Halorubrum californiense DSM 19288.
